Type V secretion system in Azospirillum brasilense Sp 7

Genome GCF_001315015.1 (Alphaproteobacteria); 2 of 4 orthologous groups present.

- FhaC, Two-partner (type Vb) secretion system  protein, HlyB/FhaC/ShlB/HecB family (COG2831): AMK58_RS24875 (WP_236778324.1, 519 aa), AMK58_RS31475 (WP_059399441.1, 127 aa), AMK58_RS31480 (WP_059399442.1, 197 aa)
- TamB, Autotransporter translocation and assembly protein TamB (COG2911): AMK58_RS08420 (WP_059399046.1, 1436 aa)
Not found in this genome: Hia (COG5295), EstA (COG5571)
